Folate biosynthesis - Lysinibacillus sp. B2A1
KEGG pathway lyb00790
Organism: Lysinibacillus sp. B2A1 (Prokaryotes > Bacteria > Bacilli > Lysinibacillus)
The steps and any description are KEGG's general ones. This genome's genes are matched to them by orthology.
Class: Metabolism > Metabolism of cofactors and vitamins

Tetrahydrofolate biosynthesis, GTP => THF (module M00126, complete in this genome):
(1) GTP => Formamidopyrimidine nucleoside triphosphate. GTP + H2O <=> Formamidopyrimidine nucleoside triphosphate (R00428, EC 3.5.4.16). Catalysed by GTP cyclohydrolase IA: folE (C3943_08345).
(2) Formamidopyrimidine nucleoside triphosphate => 2,5-Diaminopyrimidine nucleoside triphosphate. Formamidopyrimidine nucleoside triphosphate + H2O <=> 2,5-Diaminopyrimidine nucleoside triphosphate + Formate (R05046, EC 3.5.4.16). Catalysed by GTP cyclohydrolase IA: folE.
(3) 2,5-Diaminopyrimidine nucleoside triphosphate <=> 2,5-Diamino-6-(5'-triphosphoryl-3',4'-trihydroxy-2'-oxopentyl)-amino-4-oxopyrimidine (R05048, EC 3.5.4.16). Catalysed by GTP cyclohydrolase IA: folE.
(4) 2,5-Diamino-6-(5'-triphosphoryl-3',4'-trihydroxy-2'-oxopentyl)-amino-4-oxopyrimidine => 7,8-Dihydroneopterin 3'-triphosphate. 7,8-Dihydroneopterin 3'-triphosphate + H2O <=> 2,5-Diamino-6-(5'-triphosphoryl-3',4'-trihydroxy-2'-oxopentyl)-amino-4-oxopyrimidine (R04639, EC 3.5.4.16). Catalysed by GTP cyclohydrolase IA: folE.
(5) 7,8-Dihydroneopterin 3'-triphosphate => Dihydroneopterin phosphate. Reaction R04638. No gene is listed for this step.
(6) Dihydroneopterin phosphate => 7,8-Dihydroneopterin. Reaction R04621. No gene is listed for this step.
* Alternative to steps 5-6: 7,8-Dihydroneopterin 3'-triphosphate => 7,8-Dihydroneopterin. 7,8-Dihydroneopterin 3'-triphosphate + 3 H2O <=> 7,8-Dihydroneopterin + 3 Orthophosphate (R04620, EC 3.1.3.1). Catalysed by alkaline phosphatase: C3943_09375, C3943_21820.
(7) 7,8-Dihydroneopterin => 6-(Hydroxymethyl)-7,8-dihydropterin. 7,8-Dihydroneopterin <=> Glycolaldehyde + 6-(Hydroxymethyl)-7,8-dihydropterin (R03504, EC 4.1.2.25). Catalysed by 7,8-dihydroneopterin aldolase/epimerase/oxygenase: folB (C3943_00680).
(8) 6-(Hydroxymethyl)-7,8-dihydropterin => 6-Hydroxymethyl-7,8-dihydropterin diphosphate. ATP + 6-(Hydroxymethyl)-7,8-dihydropterin <=> AMP + 6-Hydroxymethyl-7,8-dihydropterin diphosphate (R03503, EC 2.7.6.3). Catalysed by 2-amino-4-hydroxy-6-hydroxymethyldihydropteridine diphosphokinase: folK (C3943_00685).
(9) From the product of step 7: 6-(Hydroxymethyl)-7,8-dihydropterin => Dihydropteroate. 6-(Hydroxymethyl)-7,8-dihydropterin + 4-Aminobenzoate <=> Dihydropteroate + H2O (R03066, EC 2.5.1.15). Catalysed by dihydropteroate synthase: folP (C3943_00675).
(10) From the product of step 8: 6-Hydroxymethyl-7,8-dihydropterin diphosphate => Dihydropteroate. 6-Hydroxymethyl-7,8-dihydropterin diphosphate + 4-Aminobenzoate <=> Diphosphate + Dihydropteroate (R03067, EC 2.5.1.15). Catalysed by dihydropteroate synthase: folP.
(11) Dihydropteroate => Dihydrofolate. ATP + Dihydropteroate + L-Glutamate <=> ADP + Orthophosphate + Dihydrofolate (R02237, EC 6.3.2.12, 6.3.2.17). Catalysed by dihydrofolate synthase / folylpolyglutamate synthase: C3943_11320, C3943_11325.
(12) Dihydrofolate <=> Tetrahydrofolate. Tetrahydrofolate + NAD+ <=> Dihydrofolate + NADH + H+ (R00936, EC 1.5.1.3). Catalysed by dihydrofolate reductase: C3943_17535. Alternatively: Tetrahydrofolate + NADP+ <=> Dihydrofolate + NADPH + H+ (R00939, EC 1.5.1.3). Catalysed by dihydrofolate reductase: C3943_17535.

Further reactions:
* GTP => 2,5-Diamino-6-(5-phospho-D-ribosylamino)pyrimidin-4(3H)-one. GTP + 4 H2O <=> Formate + 2,5-Diamino-6-(5-phospho-D-ribosylamino)pyrimidin-4(3H)-one + 2 Orthophosphate (R00425, EC 3.5.4.25). Catalysed by GTP cyclohydrolase II: C3943_07400.
* 7,8-Dihydroneopterin => 7,8-Dihydroxanthopterin. 7,8-Dihydroneopterin + Oxygen <=> 7,8-Dihydroxanthopterin + Formate + Glycolaldehyde (R11037, EC 1.13.11.81). Catalysed by 7,8-dihydroneopterin aldolase/epimerase/oxygenase: folB.
* 7,8-Dihydroneopterin <=> 7,8-Dihydromonapterin (R11073, EC 5.1.99.8). Catalysed by 7,8-dihydroneopterin aldolase/epimerase/oxygenase: folB.
* Dihydrofolate <=> Folate. Dihydrofolate + NAD+ <=> Folate + NADH + H+ (R02235, EC 1.5.1.3). Catalysed by dihydrofolate reductase: C3943_17535.
* Folate => Tetrahydrofolate. Tetrahydrofolate + 2 NAD+ <=> Folate + 2 NADH + 2 H+ (R00937, EC 1.5.1.3). Catalysed by dihydrofolate reductase: C3943_17535.
* Tetrahydrofolate <=> THF-L-glutamate. ATP + Tetrahydrofolate + L-Glutamate <=> ADP + Orthophosphate + THF-L-glutamate (R00942, EC 6.3.2.17). Catalysed by dihydrofolate synthase / folylpolyglutamate synthase: C3943_11320, C3943_11325.
* Folate => Tetrahydrofolate. Tetrahydrofolate + 2 NADP+ <=> Folate + 2 NADPH + 2 H+ (R00940, EC 1.5.1.3). Catalysed by dihydrofolate reductase: C3943_17535.
* Dihydrofolate <=> Folate. Dihydrofolate + NADP+ <=> Folate + NADPH + H+ (R02236, EC 1.5.1.3). Catalysed by dihydrofolate reductase: C3943_17535.
* 7,8-Dihydrobiopterin => Tetrahydrobiopterin. Tetrahydrobiopterin + NADP+ <=> 7,8-Dihydrobiopterin + NADPH + H+ (R11765, EC 1.5.1.3). Catalysed by dihydrofolate reductase: C3943_17535.
* 4-Amino-4-deoxychorismate => 4-Aminobenzoate. 4-Amino-4-deoxychorismate <=> 4-Aminobenzoate + Pyruvate (R05553, EC 4.1.3.38). Catalysed by 4-amino-4-deoxychorismate lyase: C3943_00670.
* Chorismate => 4-Amino-4-deoxychorismate. Chorismate + 2 L-Glutamine + H2O <=> 4-Amino-4-deoxychorismate + 2 L-Glutamate + Ammonia (R12939, EC 2.6.1.123). Catalysed by 4-amino-4-deoxychorismate synthase (2-amino-4-deoxychorismate-forming) component II: C3943_00665; 4-amino-4-deoxychorismate synthase (2-amino-4-deoxychorismate-forming) component I: C3943_00660.
* THF-polyglutamate <=> THF-polyglutamate. ATP + THF-polyglutamate(n) + L-Glutamate <=> ADP + Orthophosphate + THF-polyglutamate(n+1) (R04241, EC 6.3.2.17). Catalysed by dihydrofolate synthase / folylpolyglutamate synthase: C3943_11320, C3943_11325.

Modules complete in this genome:
* Tetrahydrofolate biosynthesis, GTP => THF (M00126)
